Purine metabolism - Gracilibacillus caseinilyticus
KEGG pathway gcs00230
Organism: Gracilibacillus caseinilyticus (Prokaryotes > Bacteria > Bacilli > Gracilibacillus)
Derived from the reference map by orthology, which does not show that the pathway is active here.
Class: Metabolism > Nucleotide metabolism

[De novo purine biosynthesis, PRPP + glutamine => IMP (module M00048, complete in this genome)]
1) 5-Phospho-alpha-D-ribose 1-diphosphate + L-Glutamine => 5-Phosphoribosylamine. 5-Phosphoribosylamine + Diphosphate + L-Glutamate <=> L-Glutamine + 5-Phospho-alpha-D-ribose 1-diphosphate + H2O (R01072, EC 2.4.2.14). Catalysed by amidophosphoribosyltransferase: purF (MUN88_02380).
2) 5-Phosphoribosylamine => 5'-Phosphoribosylglycinamide. ATP + 5-Phosphoribosylamine + Glycine <=> ADP + Orthophosphate + 5'-Phosphoribosylglycinamide (R04144, EC 6.3.4.13). Catalysed by phosphoribosylamine---glycine ligase: purD (MUN88_02360).
3) 5'-Phosphoribosylglycinamide => 5'-Phosphoribosyl-N-formylglycinamide. 10-Formyltetrahydrofolate + 5'-Phosphoribosylglycinamide <=> Tetrahydrofolate + 5'-Phosphoribosyl-N-formylglycinamide (R04325, EC 2.1.2.2). Catalysed by phosphoribosylglycinamide formyltransferase 1: purN (MUN88_02370).
4) 5'-Phosphoribosyl-N-formylglycinamide => 2-(Formamido)-N1-(5'-phosphoribosyl)acetamidine. ATP + 5'-Phosphoribosyl-N-formylglycinamide + L-Glutamine + H2O <=> ADP + Orthophosphate + 2-(Formamido)-N1-(5'-phosphoribosyl)acetamidine + L-Glutamate (R04463, EC 6.3.5.3). Catalysed by phosphoribosylformylglycinamidine synthase subunit PurS: purS (MUN88_02395); phosphoribosylformylglycinamidine synthase subunit PurQ / glutaminase: purQ (MUN88_02390); phosphoribosylformylglycinamidine synthase subunit PurL: purL (MUN88_02385).
5) 2-(Formamido)-N1-(5'-phosphoribosyl)acetamidine => Aminoimidazole ribotide. ATP + 2-(Formamido)-N1-(5'-phosphoribosyl)acetamidine <=> ADP + Orthophosphate + Aminoimidazole ribotide (R04208, EC 6.3.3.1). Catalysed by phosphoribosylformylglycinamidine cyclo-ligase: purM (MUN88_02375).
6) Aminoimidazole ribotide => 5-Carboxyamino-1-(5-phospho-D-ribosyl)imidazole. ATP + Aminoimidazole ribotide + HCO3- <=> ADP + Orthophosphate + 5-Carboxyamino-1-(5-phospho-D-ribosyl)imidazole (R07404, EC 6.3.4.18). Catalysed by 5-(carboxyamino)imidazole ribonucleotide synthase: purK (MUN88_02410).
7) 5-Carboxyamino-1-(5-phospho-D-ribosyl)imidazole <=> 1-(5-Phospho-D-ribosyl)-5-amino-4-imidazolecarboxylate (R07405, EC 5.4.99.18). Catalysed by 5-(carboxyamino)imidazole ribonucleotide mutase: purE (MUN88_02415).
8) 1-(5-Phospho-D-ribosyl)-5-amino-4-imidazolecarboxylate <=> 1-(5'-Phosphoribosyl)-5-amino-4-(N-succinocarboxamide)-imidazole. ATP + 1-(5-Phospho-D-ribosyl)-5-amino-4-imidazolecarboxylate + L-Aspartate <=> ADP + Orthophosphate + 1-(5'-Phosphoribosyl)-5-amino-4-(N-succinocarboxamide)-imidazole (R04591, EC 6.3.2.6). Catalysed by phosphoribosylaminoimidazole-succinocarboxamide synthase: MUN88_02400.
9) 1-(5'-Phosphoribosyl)-5-amino-4-(N-succinocarboxamide)-imidazole <=> 1-(5'-Phosphoribosyl)-5-amino-4-imidazolecarboxamide. 1-(5'-Phosphoribosyl)-5-amino-4-(N-succinocarboxamide)-imidazole <=> Fumarate + 1-(5'-Phosphoribosyl)-5-amino-4-imidazolecarboxamide (R04559, EC 4.3.2.2). Catalysed by adenylosuccinate lyase: purB (MUN88_02405).
10) 1-(5'-Phosphoribosyl)-5-amino-4-imidazolecarboxamide => 1-(5'-Phosphoribosyl)-5-formamido-4-imidazolecarboxamide. 10-Formyltetrahydrofolate + 1-(5'-Phosphoribosyl)-5-amino-4-imidazolecarboxamide <=> Tetrahydrofolate + 1-(5'-Phosphoribosyl)-5-formamido-4-imidazolecarboxamide (R04560, EC 2.1.2.3). Catalysed by phosphoribosylaminoimidazolecarboxamide formyltransferase / IMP cyclohydrolase: purH (MUN88_02365).
11) 1-(5'-Phosphoribosyl)-5-formamido-4-imidazolecarboxamide <=> IMP. IMP + H2O <=> 1-(5'-Phosphoribosyl)-5-formamido-4-imidazolecarboxamide (R01127, EC 3.5.4.10). Catalysed by phosphoribosylaminoimidazolecarboxamide formyltransferase / IMP cyclohydrolase: purH.

[Guanine ribonucleotide biosynthesis, IMP => GDP,GTP (module M00050, complete in this genome)]
1) IMP => Xanthosine 5'-phosphate. IMP + NAD+ + H2O <=> Xanthosine 5'-phosphate + NADH + H+ (R01130, EC 1.1.1.205). Catalysed by IMP dehydrogenase: guaB (MUN88_05650).
2) Xanthosine 5'-phosphate => GMP. ATP + Xanthosine 5'-phosphate + Ammonia <=> AMP + Diphosphate + GMP (R01230, EC 6.3.5.2). Catalysed by GMP synthase (glutamine-hydrolysing): guaA (MUN88_02525). Alternatively: ATP + Xanthosine 5'-phosphate + L-Glutamine + H2O <=> AMP + Diphosphate + GMP + L-Glutamate (R01231, EC 6.3.5.2). Catalysed by GMP synthase (glutamine-hydrolysing): guaA.
3) GMP <=> GDP. ATP + GMP <=> ADP + GDP (R00332, EC 2.7.4.8). Catalysed by guanylate kinase: gmk (MUN88_18005).
4) GDP <=> GTP. ATP + GDP <=> ADP + GTP (R00330, EC 2.7.4.6). Catalysed by nucleoside-diphosphate kinase: ndk (MUN88_16155).

[Adenine ribonucleotide biosynthesis, IMP => ADP,ATP (module M00049, complete in this genome)]
1) IMP => N6-(1,2-Dicarboxyethyl)-AMP. GTP + IMP + L-Aspartate <=> GDP + Orthophosphate + N6-(1,2-Dicarboxyethyl)-AMP (R01135, EC 6.3.4.4). Catalysed by adenylosuccinate synthase: MUN88_05815.
2) N6-(1,2-Dicarboxyethyl)-AMP => AMP. N6-(1,2-Dicarboxyethyl)-AMP <=> Fumarate + AMP (R01083, EC 4.3.2.2). Catalysed by adenylosuccinate lyase: purB.
3) AMP <=> ADP. ATP + AMP <=> 2 ADP (R00127, EC 2.7.4.3). Catalysed by adenylate kinase: MUN88_04850.
4) ADP <=> ATP. ATP + NDP <=> ADP + Nucleoside triphosphate (R00331, EC 2.7.4.6). Catalysed by nucleoside-diphosphate kinase: ndk.

[Deoxyribonucleotide biosynthesis, ADP/GDP/CDP/UDP => dATP/dGTP/dCTP/dUTP (module M00053, complete in this genome)]
1) ADP => dADP. dADP + Thioredoxin disulfide + H2O <=> Thioredoxin + ADP (R02017, EC 1.17.4.1). Catalysed by ribonucleoside-diphosphate reductase alpha chain: MUN88_21240; ribonucleoside-diphosphate reductase beta chain: MUN88_21245.
2) dADP <=> dATP. ATP + dADP <=> ADP + dATP (R01137, EC 2.7.4.6). Catalysed by nucleoside-diphosphate kinase: ndk.
3) New starting compound: GDP => dGDP. dGDP + Thioredoxin disulfide + H2O <=> GDP + Thioredoxin (R02019, EC 1.17.4.1). Catalysed by ribonucleoside-diphosphate reductase alpha chain: MUN88_21240; ribonucleoside-diphosphate reductase beta chain: MUN88_21245.
4) dGDP <=> dGTP. ATP + dGDP <=> ADP + dGTP (R01857, EC 2.7.4.6). Catalysed by nucleoside-diphosphate kinase: ndk.
5) New starting compound: CDP => dCDP. dCDP + Thioredoxin disulfide + H2O <=> Thioredoxin + CDP (R02024, EC 1.17.4.1). Catalysed by ribonucleoside-diphosphate reductase alpha chain: MUN88_21240; ribonucleoside-diphosphate reductase beta chain: MUN88_21245.
6) dCDP => dCTP. ATP + dCDP <=> ADP + dCTP (R02326, EC 2.7.4.6). Catalysed by nucleoside-diphosphate kinase: ndk.
7) New starting compound: UDP => dUDP. dUDP + Thioredoxin disulfide + H2O <=> Thioredoxin + UDP (R02018, EC 1.17.4.1). Catalysed by ribonucleoside-diphosphate reductase alpha chain: MUN88_21240; ribonucleoside-diphosphate reductase beta chain: MUN88_21245.
8) dUDP => dUTP. ATP + dUDP <=> ADP + dUTP (R02331, EC 2.7.4.6). Catalysed by nucleoside-diphosphate kinase: ndk.

[Adenine ribonucleotide degradation, AMP => Urate (module M00958, partly present)]
1) AMP => IMP. Reaction R00181. No gene is listed for this step.
2) IMP => Inosine. IMP + H2O <=> Inosine + Orthophosphate (R01126, EC 3.1.3.5). Catalysed by 5'-nucleotidase / UDP-sugar diphosphatase: MUN88_00595.
3) From the substrate of step 1: AMP => Adenosine. AMP + H2O <=> Adenosine + Orthophosphate (R00183, EC 3.1.3.5). Catalysed by 5'-nucleotidase / UDP-sugar diphosphatase: MUN88_00595.
4) Adenosine => Inosine. Adenosine + H2O <=> Inosine + Ammonia (R01560, EC 3.5.4.4). Catalysed by purine-nucleoside/S-methyl-5'-thioadenosine phosphorylase / adenosine deaminase: pgeF (MUN88_18120).
5) Inosine <=> Hypoxanthine. Inosine + Orthophosphate <=> Hypoxanthine + alpha-D-Ribose 1-phosphate (R01863, EC 2.4.2.1). Catalysed by purine-nucleoside phosphorylase: MUN88_18640; purine-nucleoside phosphorylase: deoD (MUN88_18990); purine-nucleoside/S-methyl-5'-thioadenosine phosphorylase / adenosine deaminase: pgeF.
6) Hypoxanthine => Xanthine. Hypoxanthine + NAD+ + H2O <=> Xanthine + NADH + H+ (R01768, EC 1.17.1.4). Catalysed by xanthine dehydrogenase molybdenum-binding subunit: MUN88_07555, MUN88_07565, MUN88_07575.
7) Xanthine => Urate. Xanthine + NAD+ + H2O <=> Urate + NADH + H+ (R02103, EC 1.17.1.4). Catalysed by xanthine dehydrogenase molybdenum-binding subunit: MUN88_07555, MUN88_07565, MUN88_07575.

[Purine degradation, xanthine => urea (module M00546, partly present)]
1) Xanthine => Urate. Reaction R02103 (MUN88_07555, MUN88_07565, MUN88_07575), as in step 7 of module M00958.
2) Urate => 5-Hydroxyisourate. Urate + NADH + H+ + Oxygen <=> 5-Hydroxyisourate + NAD+ + H2O (R09514, EC 1.14.13.113). Catalysed by FAD-dependent urate hydroxylase: MUN88_07550.
3) 5-Hydroxyisourate => 5-Hydroxy-2-oxo-4-ureido-2,5-dihydro-1H-imidazole-5-carboxylate. 5-Hydroxyisourate + H2O <=> 5-Hydroxy-2-oxo-4-ureido-2,5-dihydro-1H-imidazole-5-carboxylate (R06601, EC 3.5.2.17). Catalysed by 5-hydroxyisourate hydrolase: uraH (MUN88_07605).
4) 5-Hydroxy-2-oxo-4-ureido-2,5-dihydro-1H-imidazole-5-carboxylate => (S)-Allantoin. 5-Hydroxy-2-oxo-4-ureido-2,5-dihydro-1H-imidazole-5-carboxylate <=> (S)-Allantoin + CO2 (R06604, EC 4.1.1.97). Catalysed by 2-oxo-4-hydroxy-4-carboxy-5-ureidoimidazoline decarboxylase: uraD (MUN88_07600).
5) (S)-Allantoin <=> Allantoate. (S)-Allantoin + H2O <=> Allantoate (R02425, EC 3.5.2.5). Catalysed by allantoinase: allB (MUN88_01945), MUN88_07580.
6) Allantoate <=> Urea. Reaction R02422. No gene is listed for this step.

[Guanine ribonucleotide degradation, GMP => Urate (module M00959, partly present)]
1) GMP => Guanosine. GMP + H2O <=> Guanosine + Orthophosphate (R01227, EC 3.1.3.5). Catalysed by 5'-nucleotidase / UDP-sugar diphosphatase: MUN88_00595.
2) Guanosine <=> Guanine. Guanosine + Orthophosphate <=> Guanine + alpha-D-Ribose 1-phosphate (R02147, EC 2.4.2.1). Catalysed by purine-nucleoside phosphorylase: MUN88_18640; purine-nucleoside phosphorylase: deoD; purine-nucleoside/S-methyl-5'-thioadenosine phosphorylase / adenosine deaminase: pgeF.
3) Guanine => Xanthine. Guanine + H2O <=> Xanthine + Ammonia (R01676, EC 3.5.4.3). Catalysed by guanine deaminase: guaD (MUN88_00400), MUN88_12950.
4) Xanthine => Urate. Reaction R02103 (MUN88_07555, MUN88_07565, MUN88_07575), as in step 7 of module M00958.

[Further reactions]
- D-Ribose 5-phosphate => 5-Phospho-alpha-D-ribose 1-diphosphate. ATP + D-Ribose 5-phosphate <=> AMP + 5-Phospho-alpha-D-ribose 1-diphosphate (R01049, EC 2.7.6.1). Catalysed by ribose-phosphate pyrophosphokinase: MUN88_05395, MUN88_20685.
- 1-(5'-Phosphoribosyl)-5-amino-4-imidazolecarboxamide <=> 5-Amino-4-imidazolecarboxyamide. 1-(5'-Phosphoribosyl)-5-amino-4-imidazolecarboxamide + Diphosphate <=> 5-Amino-4-imidazolecarboxyamide + 5-Phospho-alpha-D-ribose 1-diphosphate (R04378, EC 2.4.2.7). Catalysed by adenine phosphoribosyltransferase: MUN88_14810.
- Adenine => Hypoxanthine. Adenine + H2O <=> Hypoxanthine + Ammonia (R01244, EC 3.5.4.2). Catalysed by adenine deaminase: MUN88_02215, ade (MUN88_08470), ade (MUN88_10915).
- Hypoxanthine => IMP. IMP + Diphosphate <=> Hypoxanthine + 5-Phospho-alpha-D-ribose 1-diphosphate (R01132, EC 2.4.2.8). Catalysed by hypoxanthine phosphoribosyltransferase: hpt (MUN88_05250).
- Adenine <=> Deoxyadenosine. Deoxyadenosine + Orthophosphate <=> Adenine + 2-Deoxy-D-ribose 1-phosphate (R02557, EC 2.4.2.1). Catalysed by purine-nucleoside phosphorylase: MUN88_18640; purine-nucleoside phosphorylase: deoD.
- dAMP <=> dADP. ATP + dAMP <=> ADP + dADP (R01547, EC 2.7.4.3). Catalysed by adenylate kinase: MUN88_04850.
- dAMP <=> Deoxyadenosine. dAMP + H2O <=> Deoxyadenosine + Orthophosphate (R02088, EC 3.1.3.5). Catalysed by 5'-nucleotidase / UDP-sugar diphosphatase: MUN88_00595.
- Deoxyinosine <=> Hypoxanthine. Deoxyinosine + Orthophosphate <=> Hypoxanthine + 2-Deoxy-D-ribose 1-phosphate (R02748, EC 2.4.2.1). Catalysed by purine-nucleoside phosphorylase: MUN88_18640; purine-nucleoside phosphorylase: deoD.
- AMP <=> Adenine. AMP + Diphosphate <=> Adenine + 5-Phospho-alpha-D-ribose 1-diphosphate (R00190, EC 2.4.2.7). Catalysed by adenine phosphoribosyltransferase: MUN88_14810.
- Adenosine <=> Adenine. Adenosine + Orthophosphate <=> Adenine + alpha-D-Ribose 1-phosphate (R01561, EC 2.4.2.1). Catalysed by purine-nucleoside phosphorylase: MUN88_18640; purine-nucleoside phosphorylase: deoD; purine-nucleoside/S-methyl-5'-thioadenosine phosphorylase / adenosine deaminase: pgeF.
- Xanthine => Xanthosine 5'-phosphate. Xanthosine 5'-phosphate + Diphosphate <=> Xanthine + 5-Phospho-alpha-D-ribose 1-diphosphate (R02142, EC 2.4.2.22, 2.4.2.8). Catalysed by hypoxanthine phosphoribosyltransferase: hpt; xanthine phosphoribosyltransferase: MUN88_12875.
- Xanthosine 5'-phosphate => Xanthosine. Xanthosine 5'-phosphate + H2O <=> Xanthosine + Orthophosphate (R02719, EC 3.1.3.5). Catalysed by 5'-nucleotidase / UDP-sugar diphosphatase: MUN88_00595.
- Xanthosine <=> Xanthine. Xanthosine + Orthophosphate <=> Xanthine + alpha-D-Ribose 1-phosphate (R02297, EC 2.4.2.1). Catalysed by purine-nucleoside phosphorylase: MUN88_18640; purine-nucleoside phosphorylase: deoD.
- Allantoate => (S)-Ureidoglycine. Allantoate + H2O <=> (S)-Ureidoglycine + Ammonia + CO2 (R02423, EC 3.5.3.9). Catalysed by allantoate deiminase: allC (MUN88_07590), MUN88_10925.
- Urea => HCO3- + Ammonia. Urea + 2 H2O <=> HCO3- + 2 Ammonia (R13420, EC 3.5.1.5). Catalysed by urease subunit alpha: ureC (MUN88_21295); urease subunit beta: MUN88_21300; urease subunit gamma: ureA (MUN88_21305).
- (S)-Ureidoglycine => Glycine + Oxalureate. (S)-Ureidoglycine + Glyoxylate <=> Glycine + Oxalureate (R10908, EC 2.6.1.112). Catalysed by (S)-ureidoglycine---glyoxylate transaminase: MUN88_07585.
- 3',5'-Cyclic AMP => AMP. 3',5'-Cyclic AMP + H2O <=> AMP (R00191, EC 3.1.4.53). Catalysed by 3',5'-cyclic-AMP phosphodiesterase: MUN88_02580.
- GMP => IMP. IMP + Ammonia + NADP+ <=> GMP + NADPH + H+ (R01134, EC 1.7.1.7). Catalysed by GMP reductase: guaC (MUN88_13005).
- Guanine => GMP. GMP + Diphosphate <=> Guanine + 5-Phospho-alpha-D-ribose 1-diphosphate (R01229, EC 2.4.2.22, 2.4.2.8). Catalysed by hypoxanthine phosphoribosyltransferase: hpt; xanthine phosphoribosyltransferase: MUN88_12875.
- dGTP => dGMP. dGTP + H2O <=> dGMP + Diphosphate (R01855, EC 3.6.1.-). Catalysed by XTP/dITP diphosphohydrolase: MUN88_14370.
- dGMP <=> Deoxyguanosine. dGMP + H2O <=> Deoxyguanosine + Orthophosphate (R01968, EC 3.1.3.5). Catalysed by 5'-nucleotidase / UDP-sugar diphosphatase: MUN88_00595.
- dGMP <=> dGDP. ATP + dGMP <=> ADP + dGDP (R02090, EC 2.7.4.8). Catalysed by guanylate kinase: gmk.
- N6-Succino-2-amino-2'-deoxyadenylate => dZMP. N6-Succino-2-amino-2'-deoxyadenylate <=> dZMP + Fumarate (R12851, EC 4.3.2.2). Catalysed by adenylosuccinate lyase: purB.
- dZMP => dZDP. dZMP + ATP <=> dZDP + ADP (R12852, EC 2.7.4.8). Catalysed by guanylate kinase: gmk.
- dZDP => dZTP. dZDP + ATP <=> dZTP + ADP (R12853, EC 2.7.4.6). Catalysed by nucleoside-diphosphate kinase: ndk.
- Deoxyguanosine <=> Guanine. Deoxyguanosine + Orthophosphate <=> Guanine + 2-Deoxy-D-ribose 1-phosphate (R01969, EC 2.4.2.1). Catalysed by purine-nucleoside phosphorylase: MUN88_18640; purine-nucleoside phosphorylase: deoD.
- GTP => Guanosine 3'-diphosphate 5'-triphosphate. ATP + GTP <=> AMP + Guanosine 3'-diphosphate 5'-triphosphate (R00429, EC 2.7.6.5). Catalysed by GTP diphosphokinase / guanosine-3',5'-bis(diphosphate) 3'-diphosphatase: MUN88_14815; GTP pyrophosphokinase: MUN88_12645, MUN88_21160.
- Guanosine 3'-diphosphate 5'-triphosphate <=> Guanosine 3',5'-bis(diphosphate). Guanosine 3'-diphosphate 5'-triphosphate + H2O <=> Guanosine 3',5'-bis(diphosphate) + Orthophosphate (R03409, EC 3.6.1.11, 3.6.1.40). Catalysed by exopolyphosphatase / guanosine-5'-triphosphate,3'-diphosphate pyrophosphatase: MUN88_01560.
- Guanosine 3',5'-bis(diphosphate) <=> GDP. Guanosine 3',5'-bis(diphosphate) + H2O <=> GDP + Diphosphate (R00336, EC 3.1.7.2). Catalysed by GTP diphosphokinase / guanosine-3',5'-bis(diphosphate) 3'-diphosphatase: MUN88_14815.
- ITP => IDP. ITP + H2O <=> IDP + Orthophosphate (R00719, EC 3.6.1.73). Catalysed by inosine/xanthosine triphosphatase: MUN88_13570.
- IDP <=> ITP. ATP + IDP <=> ADP + ITP (R00722, EC 2.7.4.6). Catalysed by nucleoside-diphosphate kinase: ndk.
- ITP => IMP. ITP + H2O <=> IMP + Diphosphate (R00720, EC 3.6.1.66). Catalysed by XTP/dITP diphosphohydrolase: MUN88_14370.
- ADP-ribose => D-Ribose 5-phosphate. ADP-ribose + H2O <=> AMP + D-Ribose 5-phosphate (R01054, EC 3.6.1.13, 3.6.1.-). Catalysed by ADP-ribose diphosphatase: MUN88_15840.
- alpha-D-Ribose 1-phosphate <=> D-Ribose 5-phosphate (R01057, EC 5.4.2.2, 5.4.2.7). Catalysed by phosphoglucomutase: MUN88_09110; phosphopentomutase: deoB (MUN88_15870), deoB (MUN88_18645).
- XTP => Xanthosine 5'-phosphate. XTP + H2O <=> Xanthosine 5'-phosphate + Diphosphate (R02720, EC 3.6.1.66). Catalysed by XTP/dITP diphosphohydrolase: MUN88_14370.
- dIDP <=> dITP. ATP + dIDP <=> ADP + dITP (R03530, EC 2.7.4.6). Catalysed by nucleoside-diphosphate kinase: ndk.
- dITP => 2'-Deoxyinosine 5'-phosphate. dITP + H2O <=> 2'-Deoxyinosine 5'-phosphate + Diphosphate (R03531, EC 3.6.1.66). Catalysed by XTP/dITP diphosphohydrolase: MUN88_14370.
- 2',3'-Cyclic AMP => 3'-AMP. 2',3'-Cyclic AMP + H2O <=> 3'-AMP (R03537, EC 3.1.4.16). Catalysed by 2',3'-cyclic-nucleotide 2'-phosphodiesterase / 3'-nucleotidase: MUN88_08655; 2',3'-cyclic-nucleotide 2'-phosphodiesterase: MUN88_17395.
- 3'-AMP => Adenosine. 3'-AMP + H2O <=> Adenosine + Orthophosphate (R01562, EC 3.1.3.6). Catalysed by 2',3'-cyclic-nucleotide 2'-phosphodiesterase / 3'-nucleotidase: MUN88_08655.
- 2',3'-Cyclic GMP => Guanosine 3'-phosphate. 2',3'-Cyclic GMP + H2O <=> Guanosine 3'-phosphate (R05135, EC 3.1.4.16). Catalysed by 2',3'-cyclic-nucleotide 2'-phosphodiesterase / 3'-nucleotidase: MUN88_08655; 2',3'-cyclic-nucleotide 2'-phosphodiesterase: MUN88_17395.
- Guanosine 3'-phosphate => Guanosine. Guanosine 3'-phosphate + H2O <=> Guanosine + Orthophosphate (R02148, EC 3.1.3.6). Catalysed by 2',3'-cyclic-nucleotide 2'-phosphodiesterase / 3'-nucleotidase: MUN88_08655.
- Sulfate => Adenylyl sulfate. ATP + Sulfate <=> Diphosphate + Adenylyl sulfate (R00529, EC 2.7.7.4). Catalysed by sulfate adenylyltransferase: sat (MUN88_07895).
- Adenylyl sulfate => 3'-Phosphoadenylyl sulfate. ATP + Adenylyl sulfate <=> ADP + 3'-Phosphoadenylyl sulfate (R00509, EC 2.7.1.25). Catalysed by adenylylsulfate kinase: cysC (MUN88_07890).

[Modules complete in this genome]
- De novo purine biosynthesis, PRPP + glutamine => IMP (M00048)
- Adenine ribonucleotide biosynthesis, IMP => ADP,ATP (M00049)
- Guanine ribonucleotide biosynthesis, IMP => GDP,GTP (M00050)
- Deoxyribonucleotide biosynthesis, ADP/GDP/CDP/UDP => dATP/dGTP/dCTP/dUTP (M00053)
- PRPP biosynthesis, ribose-5P => PRPP (M00005)
